Fatty acid beta-oxidation in Rubinisphaera brasiliensis DSM 5305

Class: Lipid metabolism. Proteins placed by automatic annotation (unreviewed entries).

Member: 3-hydroxyacyl-CoA dehydrogenase (EC 1.1.1.35). Genes: Plabr_2886 (F0SFM5)
  a (3S)-3-hydroxyacyl-CoA + NAD(+) = a 3-oxoacyl-CoA + NADH + H(+) [RHEA:22432]
